2-oxoisovalerate decarboxylation to isobutanoyl-CoA in Heterosigma akashiwo
Subsystem of 16bestgem Heterosigma akashiwo, a genome-scale metabolic model of Heterosigma akashiwo. It holds 3 reactions and 10 genes.

1. 2-methylpropanoyl-CoA:enzyme-6-N-(dihydrolipoyl)lysine S-(2-methylpropanoyl)transferase (2.3.1.168-RXN)
   isobutanoyl-CoA + an [apo BCAA dehydrogenase E2 protein] N6-dihydrolipoyl-L-lysine <-> CoA + an [apo BCAA dehydrogenase E2 protein] N6-S-[2-methylpropanoyl]dihydrolipoyl-L-lysine  (cytosol)
   Genes: (H_akashiwo_Contig241_16_1 and H_akashiwo_Contig241_15_1) or (H_akashiwo_Contig241_16_1) or (H_akashiwo_Contig241_15_1)

2. 2-keto-isovalerate dehydrogenase (lipoamide) (1.2.4.4-RXN)
   3-methyl-2-oxobutanoate + a [BCAA dehydrogenase E2 protein] N6-lipoyl-L-lysine + H+ <-> an [apo BCAA dehydrogenase E2 protein] N6-S-[2-methylpropanoyl]dihydrolipoyl-L-lysine + CO2  (cytosol)
   Genes: (H_akashiwo_Contig528_25_1) or (H_akashiwo_Contig2419_2_2 and H_akashiwo_Contig2419_2_1 and H_akashiwo_Contig3156_1_4)

3. RXN-7719
   an [apo BCAA dehydrogenase E2 protein] N6-dihydrolipoyl-L-lysine + NAD+ <-> a [BCAA dehydrogenase E2 protein] N6-lipoyl-L-lysine + NADH + H+  (cytosol)
   Genes: (H_akashiwo_Contig192_26_1) or (H_akashiwo_Contig1072_3_1) or (H_akashiwo_Contig3669_3_1) or (H_akashiwo_Contig143_13_2)